L-serine biosynthesis in Triplophysa tibetana

Class: Amino-acid biosynthesis. Proteins placed by automatic annotation (unreviewed entries).

Sub-pathway: L-serine from 3-phospho-D-glycerate
Step 1 of 3: phosphoglycerate dehydrogenase (EC 1.1.1.95). Genes: E1301_Tti016487 (A0A5A9P403)
  (2R)-3-phosphoglycerate + NAD(+) = 3-phosphooxypyruvate + NADH + H(+) [RHEA:12641]
Step 2 of 3: phosphoserine transaminase (EC 2.6.1.52). Genes: E1301_Tti009523 (A0A5A9P718)
  O-phospho-L-serine + 2-oxoglutarate = 3-phosphooxypyruvate + L-glutamate [RHEA:14329]
  4-(phosphooxy)-L-threonine + 2-oxoglutarate = (R)-3-hydroxy-2-oxo-4-phosphooxybutanoate + L-glutamate [RHEA:16573]
Step 3 of 3: phosphoserine phosphatase (EC 3.1.3.3). Genes: E1301_Tti019015 (A0A5A9N097)
  O-phospho-D-serine + H2O = D-serine + phosphate [RHEA:24873]
  O-phospho-L-serine + H2O = L-serine + phosphate [RHEA:21208]
